A KEGG organism pathway
Organism: Psychrobacter noctis (Prokaryotes > Bacteria > other Gammaproteobacteria > Psychrobacter)
Genes are placed on KEGG's reference pathway by orthology. The organism may not use every step.
Only part of this genome's gene assignments is listed here.

Reactions
* Cyclohexane-1-carboxylate => trans-4-Hydroxycyclohexanecarboxylate. Cyclohexane-1-carboxylate + 2 Reduced ferredoxin + Oxygen + 2 H+ <=> trans-4-Hydroxycyclohexanecarboxylate + 2 Oxidized ferredoxin + H2O (R13327, EC 1.14.15.40). Catalysed by ferredoxin, 2Fe-2S: fdx (IEE84_04060).
* 3-Oxoadipyl-CoA => Succinyl-CoA + Acetyl-CoA. Succinyl-CoA + Acetyl-CoA <=> CoA + 3-Oxoadipyl-CoA (R00829, EC 2.3.1.16). Catalysed by acetyl-CoA acyltransferase: fadA (IEE84_11730).
* 3-Oxopimeloyl-CoA => Glutaryl-CoA. 3-Oxopimeloyl-CoA + CoA <=> Glutaryl-CoA + Acetyl-CoA (R05586, EC 2.3.1.16). Catalysed by acetyl-CoA acyltransferase: fadA.
* Acetoacetyl-CoA => Acetyl-CoA. 2 Acetyl-CoA <=> CoA + Acetoacetyl-CoA (R00238, EC 2.3.1.16). Catalysed by acetyl-CoA acyltransferase: fadA.

The pathway described above: Benzoate degradation - Psychrobacter noctis
KEGG pathway pnoc00362
Class: Metabolism > Xenobiotics biodegradation and metabolism
